Entner-Doudoroff pathway in Agrobacterium deltaense NCPPB 1641

Class: Carbohydrate metabolism. Proteins placed by automatic annotation (unreviewed entries).

Member: phosphogluconate dehydratase (EC 4.2.1.12). Genes: edd (AGR7A_Cc290056, A0A1S7TNX8)
  6-phospho-D-gluconate = 2-dehydro-3-deoxy-6-phospho-D-gluconate + H2O [RHEA:17277]
